A KEGG organism pathway
Organism: Pseudomonas knackmussii (Prokaryotes > Bacteria > other Gammaproteobacteria > Pseudomonas)
The steps and any description are KEGG's general ones. This genome's genes are matched to them by orthology.

Reactions
3-Oxo-OPC8-CoA => OPC6-CoA. OPC6-CoA + Acetyl-CoA <=> CoA + 3-Oxo-OPC8-CoA (R07891, EC 2.3.1.16). Catalysed by acetyl-CoA acyltransferase: fada5 (PKB_3786), fada7 (PKB_3986), fada3 (PKB_3161).
3-Oxo-OPC6-CoA => OPC4-CoA. OPC4-CoA + Acetyl-CoA <=> CoA + 3-Oxo-OPC6-CoA (R07895, EC 2.3.1.16). Catalysed by acetyl-CoA acyltransferase: fada5, fada7, fada3.
3-Oxo-OPC4-CoA => (+)-7-Isojasmonic acid CoA. (+)-7-Isojasmonic acid CoA + Acetyl-CoA <=> CoA + 3-Oxo-OPC4-CoA (R07899, EC 2.3.1.16). Catalysed by acetyl-CoA acyltransferase: fada5, fada7, fada3.

Name of this pathway: alpha-Linolenic acid metabolism - Pseudomonas knackmussii
KEGG pathway pkc00592
Class: Metabolism > Lipid metabolism
